A KEGG organism pathway
Organism: Flavobacterium soyae (Prokaryotes > Bacteria > Bacteroidota > Flavobacterium)
Derived from the reference map by orthology, which does not show that the pathway is active here.
Only part of this genome's gene assignments is listed here.

[Reaction sequence 1 (genes listed for only part of it)]
(1) Acetyl-CoA + Oxaloacetate <=> Citrate. Reaction R00351.
(2) Citrate <=> cis-Aconitate. Reaction R01325.
(3) cis-Aconitate <=> Isocitrate. Reaction R01900.
(4) Isocitrate => Glyoxylate. Isocitrate <=> Succinate + Glyoxylate (R00479, EC 4.1.3.1). Catalysed by isocitrate/methylisocitrate lyase: aceA (AABD74_08530).
(5) Acetyl-CoA + Glyoxylate <=> (S)-Malate. (S)-Malate + CoA <=> Acetyl-CoA + H2O + Glyoxylate (R00472, EC 2.3.3.9). Catalysed by malate synthase: aceB (AABD74_08525).
(6) (S)-Malate <=> Oxaloacetate. (S)-Malate + NAD+ <=> Oxaloacetate + NADH + H+ (R00342, EC 1.1.1.37). Catalysed by malate dehydrogenase: mdh (AABD74_11595).

[Further reactions]
- Acetyl-CoA => Acetoacetyl-CoA. 2 Acetyl-CoA <=> CoA + Acetoacetyl-CoA (R00238, EC 2.3.1.9). Catalysed by acetyl-CoA C-acetyltransferase: AABD74_14240, AABD74_19880.
- (2S)-Ethylmalonyl-CoA <=> (2R)-Ethylmalonyl-CoA (R09979, EC 5.1.99.1). Catalysed by methylmalonyl-CoA/ethylmalonyl-CoA epimerase: mce (AABD74_03215).
- (S)-Methylmalonyl-CoA => (R)-Methylmalonyl-CoA. (R)-Methylmalonyl-CoA <=> (S)-Methylmalonyl-CoA (R02765, EC 5.1.99.1). Catalysed by methylmalonyl-CoA/ethylmalonyl-CoA epimerase: mce.
- Glycine => L-Serine. 5,10-Methylenetetrahydrofolate + Glycine + H2O <=> Tetrahydrofolate + L-Serine (R00945, EC 2.1.2.1). Catalysed by glycine hydroxymethyltransferase: glyA (AABD74_13965).
- Glycine => Ammonia. Glycine + Tetrahydrofolate + NAD+ <=> 5,10-Methylenetetrahydrofolate + Ammonia + CO2 + NADH + H+ (R01221, EC 1.4.1.27). Catalysed by glycine cleavage system P protein (glycine dehydrogenase): gcvP (AABD74_02260); dihydrolipoyl dehydrogenase: lpdA (AABD74_11035), lpdA (AABD74_20295); glycine cleavage system T protein (aminomethyltransferase): gcvT (AABD74_13010); glycine cleavage system H protein: gcvH (AABD74_08080).
- L-Glutamate => L-Glutamine. ATP + L-Glutamate + Ammonia <=> ADP + Orthophosphate + L-Glutamine (R00253, EC 6.3.1.2). Catalysed by glutamine synthetase: AABD74_12010.
- Acetate => Acetyl-CoA. ATP + Acetate + CoA <=> AMP + Diphosphate + Acetyl-CoA (R00235, EC 6.2.1.1). Catalysed by acetyl-CoA synthetase: acs (AABD74_16145).
- N-Formylderivatives => Formate. 10-Formyltetrahydrofolate + H2O <=> Formate + Tetrahydrofolate (R00944, EC 3.5.1.10). Catalysed by formyltetrahydrofolate deformylase: purU (AABD74_11900).

Name of this pathway: Glyoxylate and dicarboxylate metabolism - Flavobacterium soyae
KEGG pathway fsf00630
Class: Metabolism > Carbohydrate metabolism

[Modules complete in this genome]
- Glyoxylate cycle (M00012)
- Glycine cleavage system (M00621)
